Pyruvate metabolism in Desulfobacter vibrioformis DSM 8776
Subsystem of EMBL GEMs Desulfobacter vibrioformis DSM 8776, a genome-scale metabolic model of Desulfobacter vibrioformis DSM 8776. It holds 10 reactions and 10 genes.
The model file names no subsystems; reactions are grouped by the subsystem or pathway that their identifiers have in BiGG, VMH, KEGG or MetaCyc, so a group may be only a fragment of its pathway.

reaction | equation | compartment | EC | gene rule | PMID
ACKr: Acetate kinase | Acetate + ATP ⇌ Acetyl phosphate + ADP | cytosol | 2.7.2.15 | WP_035239225.1 | -
PTAr: Phosphotransacetylase | Acetyl-CoA + Phosphate ⇌ Acetyl phosphate + Coenzyme A | cytosol | 2.3.1.8 | WP_035237809.1 or WP_035238512.1 | -
ACS: Acetyl-CoA synthetase | Acetate + ATP + Coenzyme A → Acetyl-CoA + AMP + Diphosphate | cytosol | 6.2.1.1 | WP_035239235.1 | -
ACALD: Acetaldehyde dehydrogenase (acetylating) | Acetaldehyde + Coenzyme A + Nicotinamide adenine dinucleotide ⇌ Acetyl-CoA + H+ + Nicotinamide adenine dinucleotide - reduced | cytosol | 1.2.1.10 | WP_035238790.1 | -
SUCOAACTr: Succinyl-CoA:acetate CoA transferase | Acetate + Succinyl-CoA ⇌ Acetyl-CoA + Succinate | cytosol | 2.8.3.18 | WP_035237855.1 or WP_035238001.1 | -
ALR3: Aldose reductase (acetol) | Acetol + H+ + Nicotinamide adenine dinucleotide phosphate - reduced → (S)-Propane-1,2-diol + Nicotinamide adenine dinucleotide phosphate | cytosol | - | - | -
LacR: Lactate racemase | L-Lactate ⇌ D-Lactate | cytosol | 5.1.2.1 | WP_035239831.1 | -
OAADC: Oxaloacetate decarboxylase | H+ + Oxaloacetate → CO2 + Pyruvate | cytosol | 4.1.1.3 | WP_035238567.1 | -
ALCD2ir: Alcohol dehydrogenase  reverse rxn  acetaldehyde   ethanol | Acetaldehyde + H+ + Nicotinamide adenine dinucleotide - reduced → Ethanol + Nicotinamide adenine dinucleotide | cytosol | 1.1.1.71 | WP_035239358.1 | -
ALCD2x: Alcohol dehydrogenase (ethanol) | Ethanol + Nicotinamide adenine dinucleotide ⇌ Acetaldehyde + H+ + Nicotinamide adenine dinucleotide - reduced | cytosol | 1.1.1.71 | WP_035239358.1 | -